# Histidine metabolism - Aspergillus nidulans
KEGG pathway ani00340
Organism: Aspergillus nidulans (Eukaryotes > Fungi > Ascomycetes > Eurotiomycetes)
Projected from a reference pathway through KEGG orthologs, so not all of it need apply to this organism.
Class: Metabolism > Amino acid metabolism

[Histidine biosynthesis, PRPP => histidine (module M00026, complete in this genome)]
1) 5-Phospho-alpha-D-ribose 1-diphosphate <=> 1-(5-Phospho-D-ribosyl)-ATP. 1-(5-Phospho-D-ribosyl)-ATP + Diphosphate <=> ATP + 5-Phospho-alpha-D-ribose 1-diphosphate (R01071, EC 2.4.2.17). Catalysed by ATP phosphoribosyltransferase: ANIA_03748.
2) 1-(5-Phospho-D-ribosyl)-ATP => Phosphoribosyl-AMP. 1-(5-Phospho-D-ribosyl)-ATP + H2O <=> Phosphoribosyl-AMP + Diphosphate (R04035, EC 3.6.1.31). Catalysed by phosphoribosyl-ATP pyrophosphohydrolase / phosphoribosyl-AMP cyclohydrolase / histidinol dehydrogenase: ANIA_00797.
3) Phosphoribosyl-AMP => 5-(5-Phospho-D-ribosylaminoformimino)-1-(5-phosphoribosyl)-imidazole-4-carboxamide. Phosphoribosyl-AMP + H2O <=> 5-(5-Phospho-D-ribosylaminoformimino)-1-(5-phosphoribosyl)-imidazole-4-carboxamide (R04037, EC 3.5.4.19). Catalysed by phosphoribosyl-ATP pyrophosphohydrolase / phosphoribosyl-AMP cyclohydrolase / histidinol dehydrogenase: ANIA_00797.
4) 5-(5-Phospho-D-ribosylaminoformimino)-1-(5-phosphoribosyl)-imidazole-4-carboxamide <=> N-(5'-Phospho-D-1'-ribulosylformimino)-5-amino-1-(5''-phospho-D-ribosyl)-4-imidazolecarboxamide (R04640, EC 5.3.1.16). Catalysed by phosphoribosylformimino-5-aminoimidazole carboxamide ribotide isomerase: ANIA_02293.
5) N-(5'-Phospho-D-1'-ribulosylformimino)-5-amino-1-(5''-phospho-D-ribosyl)-4-imidazolecarboxamide => D-erythro-1-(Imidazol-4-yl)glycerol 3-phosphate. N-(5'-Phospho-D-1'-ribulosylformimino)-5-amino-1-(5''-phospho-D-ribosyl)-4-imidazolecarboxamide + L-Glutamine <=> D-erythro-1-(Imidazol-4-yl)glycerol 3-phosphate + 1-(5'-Phosphoribosyl)-5-amino-4-imidazolecarboxamide + L-Glutamate (R04558, EC 4.3.2.10). Catalysed by imidazole glycerol-phosphate synthase: ANIA_07430.
6) D-erythro-1-(Imidazol-4-yl)glycerol 3-phosphate => 3-(Imidazol-4-yl)-2-oxopropyl phosphate. D-erythro-1-(Imidazol-4-yl)glycerol 3-phosphate <=> 3-(Imidazol-4-yl)-2-oxopropyl phosphate + H2O (R03457, EC 4.2.1.19). Catalysed by imidazoleglycerol-phosphate dehydratase: ANIA_06536.
7) 3-(Imidazol-4-yl)-2-oxopropyl phosphate <=> L-Histidinol phosphate. L-Histidinol phosphate + 2-Oxoglutarate <=> 3-(Imidazol-4-yl)-2-oxopropyl phosphate + L-Glutamate (R03243, EC 2.6.1.9). Catalysed by histidinol-phosphate aminotransferase: ANIA_00717.
8) L-Histidinol phosphate => L-Histidinol. L-Histidinol phosphate + H2O <=> L-Histidinol + Orthophosphate (R03013, EC 3.1.3.15). Catalysed by histidinol-phosphatase (PHP family): ANIA_07044.
9) L-Histidinol => L-Histidinal. L-Histidinol + NAD+ <=> L-Histidinal + NADH + H+ (R03012, EC 1.1.1.23). Catalysed by histidinol dehydrogenase: ANIA_02723; phosphoribosyl-ATP pyrophosphohydrolase / phosphoribosyl-AMP cyclohydrolase / histidinol dehydrogenase: ANIA_00797.
10) L-Histidinal => L-Histidine. L-Histidinal + H2O + NAD+ <=> L-Histidine + NADH + H+ (R01163, EC 1.1.1.23). Catalysed by histidinol dehydrogenase: ANIA_02723; phosphoribosyl-ATP pyrophosphohydrolase / phosphoribosyl-AMP cyclohydrolase / histidinol dehydrogenase: ANIA_00797.

[Ergothioneine biosynthesis, fungi, histidine => ergothioneine (module M01061, complete in this genome)]
1) L-Histidine => Hercynine. L-Histidine + 3 S-Adenosyl-L-methionine + H+ <=> Hercynine + 3 S-Adenosyl-L-homocysteine (R01169, EC 2.1.1.44). Catalysed by L-histidine Nalpha-methyltransferase / hercynylcysteine S-oxide synthase: ANIA_10996.
2) Hercynine => S-(Hercyn-2-yl)-L-cysteine S-oxide. Hercynine + L-Cysteine + Oxygen <=> S-(Hercyn-2-yl)-L-cysteine S-oxide + H2O (R11014, EC 1.21.3.10). Catalysed by L-histidine Nalpha-methyltransferase / hercynylcysteine S-oxide synthase: ANIA_10996.
3) S-(Hercyn-2-yl)-L-cysteine S-oxide => Ergothioneine. S-(Hercyn-2-yl)-L-cysteine S-oxide + Reduced acceptor <=> Ergothioneine + Pyruvate + Ammonia + Acceptor (R11023, EC 4.4.1.36). Catalysed by hercynylcysteine S-oxide lyase: ANIA_06227.

[Further reactions]
Imidazole-4-acetaldehyde => Imidazole-4-acetate. Imidazole-4-acetaldehyde + NAD+ + H2O <=> Imidazole-4-acetate + NADH + H+ (R04065, EC 1.2.1.3). Catalysed by aldehyde dehydrogenase (NAD+): ANIA_00554, ANIA_01689, ANIA_04054, ANIA_04126, ANIA_05435, ANIA_08985, ANIA_09034.
N-Methylhistamine => Methylimidazole acetaldehyde. N-Methylhistamine + H2O + Oxygen <=> Methylimidazole acetaldehyde + Ammonia + Hydrogen peroxide (R04674, EC 1.4.3.4). Catalysed by monoamine oxidase: ANIA_02566, ANIA_03291.
Carnosine => beta-Alanyl-N(pi)-methyl-L-histidine. S-Adenosyl-L-methionine + Carnosine <=> S-Adenosyl-L-homocysteine + beta-Alanyl-N(pi)-methyl-L-histidine (R02144, EC 2.1.1.22). Catalysed by carnosine N-methyltransferase: ANIA_00865.

[Compounds on the reference map, across all species]
L-Glutamate; 2-Oxoglutarate; L-Aspartate; 5-Phospho-alpha-D-ribose 1-diphosphate; L-Histidine; Carnosine; Histamine; N-Formimino-L-glutamate; Urocanate; L-Histidinol; N-Formyl-L-aspartate; N-Formyl-L-glutamate; L-Histidinol phosphate; N(pi)-Methyl-L-histidine; beta-Alanyl-N(pi)-methyl-L-histidine; 3-(Imidazol-4-yl)-2-oxopropyl phosphate; L-Histidinal; 1-(5-Phospho-D-ribosyl)-ATP; Phosphoribosyl-AMP; Imidazole-4-acetate; Imidazol-5-yl-pyruvate; N-Formimino-L-aspartate; 4-Imidazolone-5-propanoate; 1-(5-Phosphoribosyl)imidazole-4-acetate; D-erythro-1-(Imidazol-4-yl)glycerol 3-phosphate; 1-(5'-Phosphoribosyl)-5-amino-4-imidazolecarboxamide; 5-(5-Phospho-D-ribosylaminoformimino)-1-(5-phosphoribosyl)-imidazole-4-carboxamide; N-(5'-Phospho-D-1'-ribulosylformimino)-5-amino-1-(5''-phospho-D-ribosyl)-4-imidazolecarboxamide; N-Methylhistamine; Imidazole-4-acetaldehyde; (1-Ribosylimidazole)-4-acetate; 4-Imidazolone-5-acetate; 4-(beta-Acetylaminoethyl)imidazole; Hydantoin-5-propionate; Imidazole lactate; Ergothioneine; Thiourocanic acid; 4-Oxoglutaramate; Hercynine; Methylimidazole acetaldehyde; Methylimidazoleacetic acid; N-Carbamyl-L-glutamate; Isoglutamine; Formylisoglutamine; Dihydrourocanate; S-(Hercyn-2-yl)-L-cysteine S-oxide; gamma-L-Glutamyl-S-(hercyn-2-yl)-L-cysteine S-oxide

[Modules complete in this genome]
Histidine biosynthesis, PRPP => histidine (M00026)
Ergothioneine biosynthesis, fungi, histidine => ergothioneine (M01061)

[Related pathways]
Pentose phosphate pathway; Purine metabolism; Alanine, aspartate and glutamate metabolism
